# Lipid metabolism > glycerolipid biosynthesis > phosphatidate

Organism: Malus domestica
Source: MapMan bin assignment (PLAZA 5.0)

Lipid metabolism > glycerolipid biosynthesis > phosphatidate > plastidial phosphatidate biosynthesis (5):
- MD02G1007100
- MD06G1026700
- MD07G1234300
- MD15G1144400
- MD16G1279400

Lipid metabolism > glycerolipid biosynthesis > phosphatidate > endoplasmic reticulum phosphatidate biosynthesis (20):
- MD07G1201800
- MD03G1177000
- MD00G1164400
- MD01G1136800
- MD03G1176900
- MD10G1081700
- MD10G1138100
- MD07G1136200
- MD13G1082600
- MD14G1077200
- MD16G1081700
- MD12G1082400
- MD17G1044600
- MD09G1043100
- MD14G1067300
- MD02G1297900
- MD07G1026300
- MD12G1066700
- MD08G1036500
- MD00G1083900

Lipid metabolism > glycerolipid biosynthesis > phosphatidate > mitochondrial lysophosphatidate biosynthesis (6):
MD09G1285900 MD17G1278500 MD09G1151400 MD17G1139100 MD15G1361500 MD08G1174800

Lipid metabolism > glycerolipid biosynthesis > phosphatidate > diacylglycerol kinase (8):
MD06G1200300, MD09G1097300, MD11G1235100, MD13G1262800, MD14G1209800, MD15G1139400, MD16G1264500, MD17G1085600

Lipid metabolism > glycerolipid biosynthesis > phosphatidate > lyso-glycerophospholipid acyltransferase (2):
MD02G1106200, MD15G1226000

Identifier: 5.2.1
Parent bin: Lipid metabolism > glycerolipid biosynthesis
Child terms with annotated genes: Lipid metabolism > glycerolipid biosynthesis > phosphatidate > plastidial phosphatidate biosynthesis (5); Lipid metabolism > glycerolipid biosynthesis > phosphatidate > endoplasmic reticulum phosphatidate biosynthesis (20); Lipid metabolism > glycerolipid biosynthesis > phosphatidate > mitochondrial lysophosphatidate biosynthesis (6); Lipid metabolism > glycerolipid biosynthesis > phosphatidate > diacylglycerol kinase (8); Lipid metabolism > glycerolipid biosynthesis > phosphatidate > lyso-glycerophospholipid acyltransferase (2)
